L-methionine biosynthesis via salvage pathway in Thermophilibacter immobilis

Class: Amino-acid biosynthesis. Proteins placed by automatic annotation (unreviewed entries).

Other members. Genes: INP52_07790 (A0A7S7RUI8)
